S-adenosylmethioninamine biosynthesis in Romboutsia weinsteinii

Class: Amine and polyamine biosynthesis. Proteins placed by automatic annotation (unreviewed entries).

Sub-pathway: S-adenosylmethioninamine from S-adenosyl-L-methionine
Step 1 of 1: adenosylmethionine decarboxylase (EC 4.1.1.50). Genes: speD (CHL78_010355, A0A371J330)
  S-adenosyl-L-methionine + H(+) = S-adenosyl 3-(methylsulfanyl)propylamine + CO2 [RHEA:15981]
